DNA replication in Mycolicibacterium sphagni

Class: Genetic information processing. Proteins placed by automatic annotation (unreviewed entries).

Member: ribonucleoside-diphosphate reductase (EC 1.17.4.1). Genes: CG716_03375 (A0A255DUE0), nrdF (CG716_03330, A0A255DYE0)
  a 2'-deoxyribonucleoside 5'-diphosphate + [thioredoxin]-disulfide + H2O = a ribonucleoside 5'-diphosphate + [thioredoxin]-dithiol [RHEA:23252]
